Riboflavin biosynthesis in Staphylothermus marinus F1

Class: Cofactor biosynthesis. Proteins placed by automatic annotation (unreviewed entries).

Sub-pathway: riboflavin from 2-hydroxy-3-oxobutyl phosphate and 5-amino-6-(D-ribitylamino)uracil
Step 2 of 2: riboflavin synthase (EC 2.5.1.9). Genes: Smar_0488 (A3DLT6)
  2 6,7-dimethyl-8-(1-D-ribityl)lumazine + H(+) = 5-amino-6-(D-ribitylamino)uracil + riboflavin [RHEA:20772]

Not placed at a step:
Other members. Genes: Smar_0489 (A3DLT7)
